A KEGG organism pathway
Organism: Flavivirga abyssicola (Prokaryotes > Bacteria > Bacteroidota > Flavivirga)
Genes are placed on KEGG's reference pathway by orthology. The organism may not use every step.

Reaction sequence 1
1) Dimethylallyl diphosphate + Isopentenyl diphosphate => Geranyl diphosphate. Dimethylallyl diphosphate + Isopentenyl diphosphate <=> Diphosphate + Geranyl diphosphate (R01658, EC 2.5.1.1). Catalysed by geranylgeranyl diphosphate synthase, type II: Q4Q34_09235.
2) Geranyl diphosphate + Isopentenyl diphosphate => trans,trans-Farnesyl diphosphate. Geranyl diphosphate + Isopentenyl diphosphate <=> Diphosphate + trans,trans-Farnesyl diphosphate (R02003, EC 2.5.1.10). Catalysed by geranylgeranyl diphosphate synthase, type II: Q4Q34_09235.
3) trans,trans-Farnesyl diphosphate + Isopentenyl diphosphate => Geranylgeranyl diphosphate. trans,trans-Farnesyl diphosphate + Isopentenyl diphosphate <=> Diphosphate + Geranylgeranyl diphosphate (R02061, EC 2.5.1.29). Catalysed by geranylgeranyl diphosphate synthase, type II: Q4Q34_09235.

Reaction sequence 2 (genes listed for only part of it)
1) Acetyl-CoA <=> Acetoacetyl-CoA. 2 Acetyl-CoA <=> CoA + Acetoacetyl-CoA (R00238, EC 2.3.1.9). Catalysed by acetyl-CoA C-acetyltransferase: Q4Q34_15145.
2) Acetoacetyl-CoA + Acetyl-CoA => (S)-3-Hydroxy-3-methylglutaryl-CoA. Reaction R01978. No gene is listed for this step.
3) (S)-3-Hydroxy-3-methylglutaryl-CoA => (R)-Mevalonate. Reaction R02082. No gene is listed for this step.
4) (R)-Mevalonate => (R)-5-Phosphomevalonate. ATP + (R)-Mevalonate <=> ADP + (R)-5-Phosphomevalonate (R02245, EC 2.7.1.36). Catalysed by mevalonate kinase: Q4Q34_10860.
5) (R)-5-Phosphomevalonate => (R)-5-Diphosphomevalonate. Reaction R03245. No gene is listed for this step.
6) (R)-5-Diphosphomevalonate => Isopentenyl diphosphate. ATP + (R)-5-Diphosphomevalonate <=> ADP + Orthophosphate + Isopentenyl diphosphate + CO2 (R01121, EC 4.1.1.33). Catalysed by diphosphomevalonate decarboxylase: Q4Q34_10855.
7) Isopentenyl diphosphate <=> Dimethylallyl diphosphate (R01123, EC 5.3.3.2). Catalysed by isopentenyl-diphosphate Delta-isomerase: idi (Q4Q34_12760).

Further reactions
  (S)-3-Hydroxy-3-methylglutaryl-CoA <=> (R)-Mevalonate. (R)-Mevalonate + CoA + 2 NAD+ <=> (S)-3-Hydroxy-3-methylglutaryl-CoA + 2 NADH + 2 H+ (R02081, EC 1.1.1.88). Catalysed by hydroxymethylglutaryl-CoA reductase: Q4Q34_03135.
  D-Glyceraldehyde 3-phosphate + Pyruvate <=> 1-Deoxy-D-xylulose 5-phosphate. Pyruvate + D-Glyceraldehyde 3-phosphate <=> 1-Deoxy-D-xylulose 5-phosphate + CO2 (R05636, EC 2.2.1.7). Catalysed by 1-deoxy-D-xylulose-5-phosphate synthase: dxs (Q4Q34_09180).
  trans,trans-Farnesyl diphosphate => di-trans,poly-cis-Undecaprenyl diphosphate. trans,trans-Farnesyl diphosphate + 8 Isopentenyl diphosphate <=> di-trans,poly-cis-Undecaprenyl diphosphate + 8 Diphosphate (R06447, EC 2.5.1.31). Catalysed by undecaprenyl diphosphate synthase: Q4Q34_09850.
  trans,trans-Farnesyl diphosphate => all-trans-Octaprenyl diphosphate. trans,trans-Farnesyl diphosphate + 5 Isopentenyl diphosphate <=> all-trans-Octaprenyl diphosphate + 5 Diphosphate (R09248, EC 2.5.1.90). Catalysed by octaprenyl-diphosphate synthase: Q4Q34_10315.
  S-Farnesyl protein => Protein C-terminal S-farnesyl-L-cysteine. S-Farnesyl protein + H2O <=> Protein C-terminal S-farnesyl-L-cysteine + Peptide (R09845, EC 3.4.24.84). Catalysed by STE24 endopeptidase: Q4Q34_13535.

The pathway described above: Terpenoid backbone biosynthesis - Flavivirga abyssicola
KEGG pathway fay00900
Class: Metabolism > Metabolism of terpenoids and polyketides

Modules complete in this genome
  C10-C20 isoprenoid biosynthesis, bacteria (M00364)
